# Achn296901 targets

Organism: Actinidia chinensis
Source: PlantRegMap
Method: promoter scan with the factor's binding motif, no further support

Genes with the motif in their promoter (1716):
Achn197081, Achn285391, Achn232161, Achn377611, Achn120471, Achn265061, Achn253031, Achn253261, Achn334311, Achn318031, Achn305201, Achn103191, Achn338141, Achn269951, Achn141161, Achn142571, Achn044431, Achn237721, Achn307801, Achn252551, Achn117491, Achn183701, Achn296661, Achn378061, Achn375211,
Achn349601, Achn300811, Achn202951, Achn299531, Achn177241, Achn030671, Achn203961, Achn044601, Achn360671, Achn390411, Achn245571, Achn122941, Achn370931, Achn350861, Achn047851, Achn333221, Achn314471, Achn075981, Achn084111, Achn371141, Achn220331, Achn173621, Achn209351, Achn283721, Achn256181,
Achn289071, Achn220761, Achn204701, Achn356081, Achn086081, Achn323931, Achn342621, Achn052261, Achn179741, Achn138311, Achn168281, Achn002231, Achn054511, Achn229041, Achn308731, Achn116321, Achn148971, Achn380051, Achn067901, Achn384471, Achn160791, Achn006531, Achn287421, Achn332101, Achn115361,
Achn226921, Achn001871, Achn019101, Achn385001, Achn135141, Achn347931, Achn331261, Achn180961, Achn349551, Achn121481, Achn034851, Achn051861, Achn128431, Achn341761, Achn279741, Achn348241, Achn381251, Achn156961, Achn114561, Achn019791, Achn242111, Achn355471, Achn367401, Achn023671, Achn065221,
Achn228201, Achn225401, Achn283861, Achn228161, Achn205811, Achn274401, Achn092961, Achn260491, Achn271601, Achn035401, Achn139781, Achn056091, Achn076961, Achn314831, Achn151641, Achn220621, Achn235351, Achn229511, Achn114071, Achn213901, Achn151491, Achn107701, Achn219051, Achn170161, Achn052541,
Achn231071, Achn370521, Achn380001, Achn369221, Achn198071, Achn049981, Achn188661, Achn118861, Achn258851, Achn175151, Achn258561, Achn114121, Achn265781, Achn180591, Achn385231, Achn350381, Achn092721, Achn116981, Achn017321, Achn125251, Achn045431, Achn214041, Achn009101, Achn080451, Achn221261,
Achn221741, Achn089321, Achn326901, Achn040561, Achn111621, Achn370071, Achn224921, Achn152141, Achn027801, Achn129071, Achn072711, Achn002261, Achn207741, Achn185461, Achn379591, Achn026081, Achn051351, Achn008361, Achn380441, Achn081301, Achn151001, Achn193031, Achn228351, Achn095171, Achn179871,
Achn031241, Achn028001, Achn009961, Achn224831, Achn224711, Achn301391, Achn326371, Achn272031, Achn276101, Achn081631, Achn320061, Achn159151, Achn170551, Achn345151, Achn320131, Achn190881, Achn285251, Achn273211, Achn190191, Achn007371, Achn157871, Achn212671, Achn066591, Achn289801, Achn147841,
Achn026951, Achn270531, Achn045781, Achn389981, Achn299821, Achn157301, Achn099381, Achn205951, Achn183101, Achn014701, Achn036681, Achn076681, Achn238631, Achn322341, Achn202011, Achn220631, Achn315071, Achn375151, Achn303981, Achn346361, Achn258751, Achn145271, Achn165691, Achn087431, Achn370681,
Achn242751, Achn335681, Achn186381, Achn247671, Achn361461, Achn132141, Achn105741, Achn103301, Achn012981, Achn062171, Achn316821, Achn266101, Achn256701, Achn332671, Achn253431, Achn129421, Achn346291, Achn218371, Achn172291, Achn156641, Achn265281, Achn054131, Achn315211, Achn184771, Achn234571,
Achn060621, Achn244031, Achn201051, Achn147771, Achn134071, Achn052961, Achn272531, Achn368841, Achn291521, Achn315741, Achn040061, Achn256321, Achn104271, Achn348141, Achn172141, Achn346251, Achn120401, Achn264561, Achn046301, Achn238701, Achn163181, Achn188671, Achn168421, Achn272671, Achn012331,
Achn317521, Achn243911, Achn098961, Achn114891, Achn388041, Achn064971, Achn088211, Achn317191, Achn087711, Achn195411, Achn047191, Achn322271, Achn035031, Achn355151, Achn079241, Achn249391, Achn091521, Achn334601, Achn023141, Achn086221, Achn094611, Achn139951, Achn330881, Achn114981, Achn207511,
Achn152441, Achn132101, Achn157841, Achn131861, Achn378591, Achn358851, Achn386401, Achn132171, Achn115951, Achn174391, Achn274611, Achn204351, Achn272951, Achn129111, Achn109411, Achn336521, Achn314611, Achn126401, Achn098861, Achn124821, Achn045401, Achn126071, Achn075821, Achn094651, Achn250861,
Achn142271, Achn322531, Achn271131, Achn073741, Achn218141, Achn290301, Achn087051, Achn068401, Achn100261, Achn048851, Achn060951, Achn110881, Achn017521, Achn300211, Achn312631, Achn377711, Achn239111, Achn050981, Achn293021, Achn089341, Achn281741, Achn371211, Achn276051, Achn178831, Achn274891,
Achn093141, Achn008241, Achn378121, Achn366871, Achn119101, Achn307861, Achn121961, Achn336551, Achn388231, Achn317251, Achn320851, Achn234341, Achn090101, Achn109071, Achn300281, Achn286831, Achn074431, Achn080921, Achn003141, Achn086241, Achn357411, Achn151881, Achn323431, Achn038721, Achn024671,
Achn053731, Achn270481, Achn368691, Achn295801, Achn082941, Achn203111, Achn064081, Achn220671, Achn233931, Achn155591, Achn337181, Achn002761, Achn215901, Achn025471, Achn112311, Achn368361, Achn330701, Achn120921, Achn275041, Achn216201, Achn013671, Achn252471, Achn347431, Achn338751, Achn096901,
Achn207891, Achn342471, Achn160931, Achn229141, Achn351561, Achn224501, Achn085251, Achn293801, Achn098451, Achn133141, Achn218171, Achn238531, Achn204691, Achn265131, Achn023381, Achn355571, Achn323221, Achn324211, Achn056541, Achn219181, Achn352271, Achn162111, Achn308111, Achn068581, Achn222871,
Achn309841, Achn358131, Achn315421, Achn100381, Achn366671, Achn292021, Achn251601, Achn158511, Achn231371, Achn058671, Achn339251, Achn180401, Achn195861, Achn224641, Achn017561, Achn358411, Achn034491, Achn032781, Achn002361, Achn346491, Achn220141, Achn140361, Achn310401, Achn240321, Achn226321,
Achn323301, Achn087541, Achn316511, Achn290291, Achn115611, Achn133811, Achn240491, Achn017981, Achn196101, Achn138731, Achn257501, Achn390121, Achn310351, Achn194241, Achn097851, Achn046111, Achn297561, Achn106501, Achn269271, Achn322751, Achn380991, Achn184551, Achn098191, Achn043581, Achn250261,
Achn039021, Achn024501, Achn353361, Achn178651, Achn326761, Achn184931, Achn321911, Achn144691, Achn226751, Achn286661, Achn200381, Achn230281, Achn374371, Achn237701, Achn105201, Achn030071, Achn050151, Achn202541, Achn258011, Achn319291, Achn070111, Achn336401, Achn222561, Achn351401, Achn038231,
Achn055911, Achn339201, Achn277591, Achn289951, Achn366811, Achn348371, Achn270591, Achn322551, Achn025111, Achn010211, Achn061351, Achn036831, Achn018651, Achn265871, Achn286021, Achn162121, Achn187701, Achn067921, Achn353101, Achn005131, Achn180791, Achn002311, Achn384801, Achn022361, Achn163491,
Achn245921, Achn262851, Achn152361, Achn025901, Achn211721, Achn262351, Achn336331, Achn116041, Achn185631, Achn285121, Achn234011, Achn172991, Achn305181, Achn195931, Achn254361, Achn229351, Achn234691, Achn136581, Achn365301, Achn028891, Achn148351, Achn331511, Achn050171, Achn144541, Achn183841,
Achn368371, Achn134961, Achn181111, Achn221201, Achn368491, Achn159441, Achn013771, Achn281691, Achn013931, Achn362011, Achn368341, Achn125631, Achn151341, Achn359541, Achn130101, Achn186011, Achn011991, Achn272681, Achn132451, Achn303771, Achn274261, Achn113481, Achn204991, Achn060781, Achn275681,
Achn120381, Achn334031, Achn233081, Achn333561, Achn187101, Achn127961, Achn075331, Achn155501, Achn343101, Achn029091, Achn130431, Achn080361, Achn019141, Achn266741, Achn282381, Achn245371, Achn081861, Achn297521, Achn242091, Achn198761, Achn051581, Achn034741, Achn318201, Achn232051, Achn230011,
Achn066231, Achn360811, Achn258911, Achn120351, Achn377641, Achn072151, Achn078841, Achn195651, Achn332931, Achn016931, Achn191241, Achn385771, Achn125301, Achn059731, Achn354471, Achn163481, Achn260241, Achn356901, Achn165241, Achn198631, Achn174841, Achn225321, Achn076711, Achn313731, Achn282171,
Achn043611, Achn109601, Achn350361, Achn374381, Achn185411, Achn178791, Achn021121, Achn161841, Achn342281, Achn386961, Achn020841, Achn092441, Achn314211, Achn237321, Achn203981, Achn122971, Achn210661, Achn069381, Achn072211, Achn360301, Achn066331, Achn119241, Achn259251, Achn336721, Achn246231,
Achn155211, Achn180321, Achn118371, Achn275921, Achn041391, Achn050501, Achn307201, Achn358471, Achn303281, Achn146551, Achn271111, Achn010341, Achn369121, Achn377171, Achn034941, Achn328181, Achn137851, Achn372601, Achn240901, Achn120031, Achn347081, Achn085101, Achn232201, Achn180271, Achn098561,
Achn056221, Achn013001, Achn368801, Achn139231, Achn349771, Achn056891, Achn341481, Achn166251, Achn183191, Achn037111, Achn245931, Achn292421, Achn332851, Achn263391, Achn118741, Achn299231, Achn180921, Achn272261, Achn236671, Achn293421, Achn285531, Achn383611, Achn060901, Achn141791, Achn045931,
Achn299981, Achn126931, Achn011611, Achn096131, Achn301171, Achn348821, Achn082141, Achn376681, Achn084961, Achn371071, Achn120561, Achn088031, Achn305401, Achn153401, Achn124841, Achn372121, Achn298051, Achn203881, Achn333111, Achn053871, Achn388741, Achn116771, Achn176251, Achn116691, Achn087801,
Achn192081, Achn229581, Achn158801, Achn081701, Achn141581, Achn323661, Achn353371, Achn121371, Achn295121, Achn162351, Achn212901, Achn158881, Achn350831, Achn138981, Achn060231, Achn311671, Achn139271, Achn027141, Achn273141, Achn226131, Achn101231, Achn242241, Achn026321, Achn292221, Achn087951,
Achn272271, Achn332591, Achn241071, Achn014661, Achn129861, Achn117751, Achn150301, Achn229701, Achn007581, Achn169781, Achn049331, Achn298661, Achn239871, Achn105811, Achn313231, Achn073531, Achn382481, Achn027551, Achn174501, Achn223701, Achn359361, Achn205111, Achn215161, Achn156201, Achn198331,
Achn346121, Achn378601, Achn237001, Achn151661, Achn250741, Achn013901, Achn148251, Achn338621, Achn213581, Achn374321, Achn347511, Achn105021, Achn228321, Achn171381, Achn053481, Achn164431, Achn286911, Achn168751, Achn223391, Achn305531, Achn192851, Achn341941, Achn325091, Achn027001, Achn293621,
Achn238031, Achn130621, Achn115211, Achn174311, Achn073861, Achn118391, Achn389431, Achn183991, Achn332431, Achn155751, Achn366931, Achn315771, Achn204081, Achn087331, Achn203951, Achn321771, Achn016211, Achn222201, Achn037021, Achn263381, Achn012821, Achn275411, Achn009621, Achn265111, Achn326281,
Achn267621, Achn115601, Achn368301, Achn175201, Achn186751, Achn022081, Achn368671, Achn376181, Achn288281, Achn216591, Achn002101, Achn260961, Achn253781, Achn160151, Achn076691, Achn299431, Achn386331, Achn326841, Achn329121, Achn379541, Achn081761, Achn356601, Achn315481, Achn159321, Achn312521,
Achn122981, Achn003971, Achn371481, Achn064291, Achn225621, Achn218011, Achn045881, Achn230541, Achn261461, Achn229181, Achn030341, Achn315451, Achn377901, Achn354191, Achn024871, Achn053011, Achn204301, Achn039851, Achn230141, Achn123311, Achn266781, Achn019821, Achn196431, Achn103841, Achn208041,
Achn226181, Achn015181, Achn230371, Achn257801, Achn093501, Achn188151, Achn249991, Achn288411, Achn245681, Achn291991, Achn198641, Achn279601, Achn058031, Achn106341, Achn261611, Achn137101, Achn375101, Achn064101, Achn254421, Achn062791, Achn077931, Achn373121, Achn036251, Achn180231, Achn329961,
Achn114231, Achn378441, Achn078601, Achn379091, Achn133791, Achn197811, Achn101661, Achn108951, Achn177761, Achn029031, Achn348711, Achn048541, Achn295251, Achn014551, Achn185541, Achn247581, Achn109021, Achn281991, Achn342371, Achn008541, Achn337891, Achn365881, Achn273091, Achn130161, Achn323841,
Achn355181, Achn383561, Achn188161, Achn262741, Achn163381, Achn154501, Achn084331, Achn024881, Achn157231, Achn164781, Achn259601, Achn357121, Achn102731, Achn137921, Achn084871, Achn224011, Achn280811, Achn209111, Achn093021, Achn201561, Achn345901, Achn038271, Achn129511, Achn376711, Achn342481,
Achn066191, Achn102351, Achn144371, Achn231911, Achn218211, Achn356991, Achn385051, Achn226501, Achn204521, Achn283841, Achn006961, Achn275671, Achn212031, Achn029121, Achn193961, Achn062501, Achn100771, Achn360261, Achn032131, Achn219201, Achn080871, Achn245811, Achn057041, Achn223531, Achn007771,
Achn349591, Achn074761, Achn209371, Achn016581, Achn171871, Achn226591, Achn213671, Achn207901, Achn165411, Achn082611, Achn040731, Achn189771, Achn329291, Achn019301, Achn269731, Achn240241, Achn214121, Achn139881, Achn370061, Achn283061, Achn041221, Achn033871, Achn056791, Achn347951, Achn050121,
Achn352381, Achn004471, Achn119311, Achn327641, Achn216071, Achn041571, Achn106471, Achn108941, Achn005371, Achn243751, Achn249921, Achn340951, Achn070921, Achn220601, Achn271941, Achn314371, Achn388981, Achn261781, Achn331351, Achn025101, Achn362861, Achn223311, Achn148421, Achn290051, Achn316801,
Achn019971, Achn104771, Achn157831, Achn326891, Achn330741, Achn095091, Achn086921, Achn359291, Achn338591, Achn013741, Achn004181, Achn337801, Achn373101, Achn243701, Achn369041, Achn176331, Achn325501, Achn165211, Achn177111, Achn114961, Achn352671, Achn216611, Achn068111, Achn390391, Achn063811,
Achn124051, Achn104161, Achn357151, Achn364361, Achn106081, Achn073581, Achn255151, Achn347481, Achn232131, Achn042641, Achn281791, Achn309601, Achn214161, Achn111101, Achn301771, Achn304931, Achn334631, Achn147151, Achn330271, Achn162561, Achn271431, Achn368751, Achn162591, Achn314171, Achn158441,
Achn322291, Achn210671, Achn104381, Achn022401, Achn265911, Achn050911, Achn345451, Achn199361, Achn246921, Achn034871, Achn054071, Achn143721, Achn310771, Achn325141, Achn117721, Achn194071, Achn296751, Achn267391, Achn319831, Achn354281, Achn213171, Achn299801, Achn048771, Achn327481, Achn031501,
Achn037321, Achn350351, Achn360001, Achn109801, Achn069311, Achn334041, Achn011871, Achn145411, Achn120191, Achn232091, Achn062391, Achn116231, Achn348621, Achn146021, Achn199901, Achn308791, Achn389721, Achn247361, Achn221821, Achn261591, Achn281911, Achn215121, Achn102931, Achn372911, Achn238161,
Achn132601, Achn255481, Achn193731, Achn030001, Achn003271, Achn338711, Achn162071, Achn381851, Achn031361, Achn280911, Achn302471, Achn245461, Achn141061, Achn114191, Achn026611, Achn179291, Achn111871, Achn002241, Achn007661, Achn310591, Achn134451, Achn229591, Achn006101, Achn363551, Achn133831,
Achn116631, Achn047251, Achn132371, Achn344611, Achn110631, Achn262711, Achn311731, Achn267971, Achn345661, Achn195111, Achn065391, Achn160261, Achn289701, Achn290851, Achn131611, Achn196711, Achn262761, Achn205701, Achn173671, Achn117091, Achn114051, Achn081731, Achn218461, Achn232771, Achn384481,
Achn239381, Achn186961, Achn017571, Achn029921, Achn230381, Achn098571, Achn043001, Achn095481, Achn261411, Achn039621, Achn109741, Achn057901, Achn174591, Achn093641, Achn317891, Achn174411, Achn146031, Achn391081, Achn317561, Achn320231, Achn235771, Achn044991, Achn107731, Achn349341, Achn087891,
Achn367061, Achn308271, Achn066791, Achn015751, Achn228171, Achn037771, Achn262881, Achn185431, Achn285741, Achn207381, Achn136011, Achn080581, Achn055411, Achn184751, Achn094501, Achn366041, Achn232711, Achn122631, Achn260031, Achn210451, Achn278441, Achn299061, Achn084751, Achn200191, Achn241491,
Achn296861, Achn280341, Achn166401, Achn245951, Achn165351, Achn215051, Achn103441, Achn323201, Achn334231, Achn319331, Achn110181, Achn094181, Achn218621, Achn300601, Achn279881, Achn142631, Achn248811, Achn159021, Achn224611, Achn391001, Achn298351, Achn303791, Achn004371, Achn083081, Achn198111,
Achn124041, Achn244721, Achn207861, Achn059171, Achn297641, Achn070391, Achn380301, Achn025931, Achn360981, Achn364891, Achn303941, Achn302511, Achn255011, Achn189621, Achn029341, Achn187121, Achn067261, Achn093431, Achn050551, Achn207801, Achn354751, Achn311391, Achn273151, Achn242871, Achn135301,
Achn387741, Achn086901, Achn151611, Achn294531, Achn056351, Achn085911, Achn245391, Achn038941, Achn226811, Achn151941, Achn268701, Achn136041, Achn131291, Achn041921, Achn138081, Achn040601, Achn180911, Achn027241, Achn214931, Achn064531, Achn316091, Achn207721, Achn148131, Achn098041, Achn203841,
Achn076731, Achn159341, Achn123971, Achn213881, Achn122601, Achn245181, Achn034651, Achn248521, Achn131081, Achn087601, Achn021561, Achn285431, Achn231181, Achn000081, Achn257451, Achn179941, Achn072291, Achn228661, Achn077921, Achn178901, Achn290431, Achn151791, Achn191221, Achn369371, Achn346921,
Achn094921, Achn036851, Achn179511, Achn310091, Achn000031, Achn197801, Achn385991, Achn185171, Achn158241, Achn309901, Achn117321, Achn368651, Achn266641, Achn153711, Achn254251, Achn029231, Achn299441, Achn316071, Achn377451, Achn178511, Achn334151, Achn158611, Achn317491, Achn107811, Achn289751,
Achn083501, Achn139751, Achn150681, Achn259851, Achn239821, Achn260591, Achn282601, Achn100031, Achn158101, Achn148021, Achn260471, Achn200801, Achn233071, Achn103021, Achn369171, Achn111191, Achn202921, Achn115971, Achn049941, Achn178881, Achn379881, Achn048681, Achn204681, Achn110471, Achn068451,
Achn043371, Achn155531, Achn284791, Achn020891, Achn131801, Achn326021, Achn220301, Achn178711, Achn041081, Achn232751, Achn053981, Achn135631, Achn249451, Achn310441, Achn081121, Achn361801, Achn139731, Achn263071, Achn201861, Achn154671, Achn387431, Achn038071, Achn205641, Achn040401, Achn004731,
Achn342311, Achn095071, Achn009841, Achn176841, Achn025551, Achn030311, Achn146081, Achn310081, Achn091121, Achn127841, Achn348151, Achn110421, Achn203731, Achn266091, Achn295411, Achn017361, Achn106001, Achn247371, Achn325711, Achn315951, Achn157541, Achn103881, Achn125131, Achn070361, Achn366311,
Achn223541, Achn067731, Achn265261, Achn222821, Achn291941, Achn104301, Achn075241, Achn241551, Achn208031, Achn171471, Achn330591, Achn195191, Achn119981, Achn324161, Achn255831, Achn025811, Achn099401, Achn177631, Achn185821, Achn123601, Achn209531, Achn264611, Achn029901, Achn223351, Achn377291,
Achn284971, Achn261741, Achn008121, Achn200261, Achn299371, Achn121181, Achn246151, Achn052161, Achn024001, Achn033221, Achn218601, Achn004311, Achn301801, Achn262581, Achn108011, Achn158081, Achn055061, Achn001151, Achn348361, Achn254611, Achn309451, Achn167381, Achn237451, Achn010011, Achn264011,
Achn266461, Achn154061, Achn256281, Achn023661, Achn259481, Achn363781, Achn175481, Achn285631, Achn048391, Achn329331, Achn277941, Achn016971, Achn155661, Achn306141, Achn234451, Achn203691, Achn023581, Achn321751, Achn099621, Achn238881, Achn076851, Achn229331, Achn331421, Achn213191, Achn224551,
Achn166651, Achn092751, Achn258651, Achn341911, Achn043701, Achn351191, Achn087811, Achn038951, Achn107591, Achn358091, Achn360921, Achn026341, Achn206401, Achn302301, Achn217461, Achn355821, Achn139631, Achn221111, Achn109301, Achn136261, Achn158671, Achn193991, Achn377351, Achn356761, Achn343461,
Achn075901, Achn148081, Achn081101, Achn037161, Achn295501, Achn132511, Achn017011, Achn344411, Achn364991, Achn061811, Achn146661, Achn326031, Achn153521, Achn210611, Achn103741, Achn291541, Achn233961, Achn285811, Achn119051, Achn081401, Achn355621, Achn357741, Achn194831, Achn091901, Achn134341,
Achn025561, Achn384581, Achn055501, Achn274581, Achn001971, Achn185951, Achn252561, Achn224441, Achn349491, Achn009421, Achn197411, Achn151971, Achn290911, Achn273051, Achn191291, Achn029301, Achn047381, Achn274131, Achn252131, Achn267771, Achn218361, Achn231721, Achn217481, Achn317701, Achn125231,
Achn364521, Achn039401, Achn042021, Achn270271, Achn177841, Achn163221, Achn306611, Achn227841, Achn228711, Achn290621, Achn228471, Achn131851, Achn278581, Achn230881, Achn375131, Achn266971, Achn218251, Achn388571, Achn216341, Achn195951, Achn029801, Achn236591, Achn340881, Achn025541, Achn276721,
Achn309421, Achn221681, Achn286311, Achn223641, Achn168361, Achn288501, Achn267671, Achn122991, Achn076951, Achn197021, Achn175821, Achn059631, Achn378231, Achn303891, Achn199221, Achn197761, Achn002281, Achn142591, Achn297201, Achn062341, Achn211391, Achn175621, Achn212141, Achn016311, Achn045951,
Achn050601, Achn254041, Achn079591, Achn075611, Achn054171, Achn128781, Achn338381, Achn381601, Achn233971, Achn051231, Achn348761, Achn015931, Achn296551, Achn246121, Achn052491, Achn192231, Achn281491, Achn015781, Achn096511, Achn004141, Achn229081, Achn213231, Achn039461, Achn002751, Achn248891,
Achn081091, Achn055761, Achn209451, Achn044091, Achn113341, Achn375671, Achn372431, Achn098461, Achn290701, Achn165611, Achn053491, Achn305391, Achn198301, Achn188531, Achn289381, Achn033591, Achn094461, Achn132311, Achn137561, Achn100751, Achn026931, Achn116921, Achn298681, Achn109391, Achn192701,
Achn092331, Achn003591, Achn187261, Achn010441, Achn045831, Achn244061, Achn175251, Achn270711, Achn076281, Achn034561, Achn264321, Achn083321, Achn140921, Achn107221, Achn029521, Achn004781, Achn357781, Achn197991, Achn118531, Achn237021, Achn263401, Achn042221, Achn143161, Achn390851, Achn115871,
Achn213331, Achn365741, Achn029461, Achn245561, Achn238331, Achn208451, Achn054401, Achn324981, Achn347781, Achn342391, Achn197601, Achn351751, Achn332111, Achn085241, Achn279391, Achn210491
